Protoheme biosynthesis in Sinobacterium caligoides

Class: Porphyrin-containing compound metabolism. Proteins placed by automatic annotation (unreviewed entries).

Sub-pathway: protoheme from protoporphyrin-IX
Step 1 of 1: protoporphyrin ferrochelatase (EC 4.98.1.1); coproporphyrin ferrochelatase (EC 4.99.1.9). Genes: hemH (EDC56_0219, A0A3N2DXW6)
  heme b + 2 H(+) = protoporphyrin IX + Fe(2+) [RHEA:22584]
  Fe-coproporphyrin III + 2 H(+) = coproporphyrin III + Fe(2+) [RHEA:49572]

Not placed at a step:
Other members. Genes: EDC56_2437 (A0A3N2DQ98)
